Pathway: Nitrogen metabolism - Candidatus Endoriftia persephonae
KEGG pathway eps00910
Organism: Candidatus Endoriftia persephonae (Prokaryotes > Bacteria > other Gammaproteobacteria > Endoriftia)
The steps and any description are KEGG's general ones. This genome's genes are matched to them by orthology.
Class: Metabolism > Energy metabolism

The biological process of the nitrogen cycle is a complex interplay among different microorganisms catalyzing different reactions, where nitrogen is found in various oxidation states ranging from +5 in nitrate to -3 in ammonia. The core nitrogen cycle involves four reduction pathways and two oxidation pathways. Nitrogen fixation is the process of reducing atmospheric molecular nitrogen to ammonia, a biologically useful reduced form incorporated into amino acids and other vital compounds. The ability of fixing atmospheric nitrogen by the nitrogenase enzyme complex is present in restricted prokaryotes (diazotrophs). The other reduction pathways are assimilatory nitrate reduction and dissimilatory nitrate reduction both for conversion to ammonia, and denitrification. Denitrification is a respiration in which nitrate or nitrite is reduced as a terminal electron acceptor under low oxygen or anoxic conditions, producing gaseous nitrogen compounds (N2, NO and N2O) to the atmosphere. The two oxidation pathways are nitrification and anaerobic ammonium oxidation (anammox). Nitrification is the oxidation of ammonia (NH3) with oxygen into nitrite followed by the oxidation of nitrite into nitrate. The first step is performed by ammonia-oxidizing microorganisms (e.g., Nitrosomonas and Nitrosococcus) and the second step by nitrite-oxidizing microorganisms (e.g., Nitrobacter). Anammox is a biochemical process of oxidizing ammonium (NH4+) into dinitrogen gas (N2) using nitrite as an electron acceptor. It occurs in the anammoxosome, a membrane bound compartment inside the cytoplasm, of anammox bacteria (e.g., Planctomycetes).

## Denitrification, nitrate => nitrogen (module M00529, complete in this genome)
(1) Nitrate <=> Nitrite. Nitrite + Acceptor + H2O <=> Nitrate + Reduced acceptor (R00798, EC 1.7.99.-). Catalysed by nitrate reductase / nitrite oxidoreductase, alpha subunit: L0Y14_00940; nitrate reductase / nitrite oxidoreductase, beta subunit: narH (L0Y14_00945); nitrate reductase gamma subunit: narI (L0Y14_00955); nitrate reductase (cytochrome): napA (L0Y14_06895); nitrate reductase (cytochrome), electron transfer subunit: L0Y14_06910.
Alternative to step 1: Nitrate => Nitrite. 2 Ferrocytochrome + Nitrate <=> 2 Ferricytochrome + Nitrite + H2O (R03071, EC 1.9.6.1). Catalysed by nitrate reductase (cytochrome): napA.
(2) Nitrite => Nitric oxide. Nitric oxide + H2O + Ferricytochrome c <=> Nitrite + Ferrocytochrome c + H+ (R00783, EC 1.7.2.1). Catalysed by nitrite reductase (NO-forming) / hydroxylamine reductase: L0Y14_00525. Alternatively: Nitric oxide + H2O + Oxidized azurin <=> Nitrite + Reduced azurin + H+ (R00785, EC 1.7.2.1). Catalysed by nitrite reductase (NO-forming) / hydroxylamine reductase: L0Y14_00525.
(3) Nitric oxide => Nitrous oxide. 2 Nitric oxide + 2 Ferrocytochrome c + 2 H+ <=> Nitrous oxide + 2 Ferricytochrome c + H2O (R00294, EC 1.7.2.5). Catalysed by nitric oxide reductase subunit C: L0Y14_00510, L0Y14_00620; nitric oxide reductase subunit B: L0Y14_00515, L0Y14_00625.
(4) Nitrous oxide => Nitrogen. Nitrogen + 2 Ferricytochrome c + H2O <=> Nitrous oxide + 2 Ferrocytochrome c + 2 H+ (R02804, EC 1.7.2.4). Catalysed by nitrous-oxide reductase: nosZ (L0Y14_10720).

## Dissimilatory nitrate reduction, nitrate => ammonia (module M00530, partly present)
(1) Nitrate => Nitrite. Reaction R00798 (L0Y14_00940, narH, narI, napA, L0Y14_06910), as in step 1 of module M00529. Alternatively: Nitrate + Hydroquinone <=> Nitrite + Quinone + H2O (R09497, EC 1.7.5.1). Catalysed by nitrate reductase / nitrite oxidoreductase, alpha subunit: L0Y14_00940; nitrate reductase / nitrite oxidoreductase, beta subunit: narH; nitrate reductase gamma subunit: narI. Alternatively: Reaction R03071 (napA), as in the alternative to step 1 of module M00529.
(2) Nitrite => Ammonia. Ammonia + 3 NAD+ + 2 H2O <=> Nitrite + 3 NADH + 3 H+ (R00787, EC 1.7.1.4). Catalysed by nitrite reductase [NAD(P)H] small subunit: nirD (L0Y14_01990); nitrite reductase [NAD(P)H] large subunit: nirB (L0Y14_01985).

## Further reactions
Hydroxylamine => Nitrite. Hydroxylamine + H2O + 4 Ferricytochrome c <=> Nitrite + 4 Ferrocytochrome c + 5 H+ (R10164, EC 1.7.2.6). Catalysed by hydroxylamine dehydrogenase: L0Y14_05540, L0Y14_06805, L0Y14_09955.
Nitrite => Ammonia. Ammonia + 3 NADP+ + 2 H2O <=> Nitrite + 3 NADPH + 3 H+ (R00789, EC 1.7.1.4). Catalysed by nitrite reductase [NAD(P)H] small subunit: nirD; nitrite reductase [NAD(P)H] large subunit: nirB.
Ammonia => L-Glutamine. ATP + L-Glutamate + Ammonia <=> ADP + Orthophosphate + L-Glutamine (R00253, EC 6.3.1.2). Catalysed by glutamine synthetase: glnA (L0Y14_00070).
L-Glutamate <=> Ammonia. L-Glutamate + NAD+ + H2O <=> 2-Oxoglutarate + Ammonia + NADH + H+ (R00243, EC 1.4.1.3). Catalysed by glutamate dehydrogenase (NAD(P)+): L0Y14_11870.
L-Glutamate <=> Ammonia. L-Glutamate + NADP+ + H2O <=> 2-Oxoglutarate + Ammonia + NADPH + H+ (R00248, EC 1.4.1.13, 1.4.1.3). Catalysed by glutamate dehydrogenase (NAD(P)+): L0Y14_11870; glutamate synthase (NADPH) large chain: gltB (L0Y14_15955); glutamate synthase (NADPH) small chain: L0Y14_05550, L0Y14_06315, L0Y14_15950.
L-Glutamine => L-Glutamate. 2 L-Glutamate + NADP+ <=> L-Glutamine + 2-Oxoglutarate + NADPH + H+ (R00114, EC 1.4.1.13). Catalysed by glutamate synthase (NADPH) large chain: gltB; glutamate synthase (NADPH) small chain: L0Y14_05550, L0Y14_06315, L0Y14_15950.
CO2 => HCO3-. HCO3- + H+ <=> CO2 + H2O (R10092, EC 4.2.1.1). Catalysed by carbonic anhydrase: can (L0Y14_09435); carbonic anhydrase: L0Y14_09445.
Hydroxylamine => Ammonia. Ammonia + NAD+ + H2O <=> Hydroxylamine + NADH + H+ (R00143, EC 1.7.99.1). Catalysed by nitrite reductase (NO-forming) / hydroxylamine reductase: L0Y14_00525.

## Other genes on the map
L0Y14_00930: MFS transporter, NNP family, nitrate/nitrite transporter [K02575]
L0Y14_00935: MFS transporter, NNP family, nitrate/nitrite transporter [K02575]
L0Y14_01980: MFS transporter, NNP family, nitrate/nitrite transporter [K02575]
L0Y14_02490: nitrate/nitrite transport system substrate-binding protein [K15576]

## Compounds on the reference map, across all species
Oxygen; CO2; Ammonia; L-Glutamate; Formate; L-Glutamine; Nitrite; Carbamoyl phosphate; Hydroxylamine; Nitrate; HCO3-; Formamide; Nitric oxide; Nitrogen; Nitrile; Nitrous oxide; Cyanate; Carbamate; Hydrazine; Nitroalkane

## Modules complete in this genome
Denitrification, nitrate => nitrogen (M00529)

## Related pathways
Arginine biosynthesis; Alanine, aspartate and glutamate metabolism; Cyanoamino acid metabolism; Glyoxylate and dicarboxylate metabolism; Methane metabolism; Other carbon fixation pathways
